Reactions with no subsystem in Corynebacterium halotolerans YIM 70093 DSM 44683
Subsystem of EMBL GEMs Corynebacterium halotolerans YIM 70093 DSM 44683, a genome-scale metabolic model of Corynebacterium halotolerans YIM 70093 DSM 44683. It holds 14 reactions and 10 genes.

- Arsenate + Reduced thioredoxin -> Arsenite + H2O + Oxidized thioredoxin in the cytosol. Arsenate reductase (thioredoxin) (EC 1.20.4.4), encoded by WP_015400674.1.
- L-Cysteine + H+ + NADPH -> L-Alanine + Hydrogen sulfide + NADP+ in the cytosol. Cysteine lyase (nadph), encoded by WP_015399705.1.
- 0.000215957 10-Formyltetrahydrofolate + 0.497466 L-Alanine + 0.000215957 S-Adenosyl-L-methionine + 0.286451 L-Arginine + 0.233442 L-Asparagine + 0.233442 L-Aspartate + 52.4155 ATP + 0.00504062 Calcium + 0.00504062 Chloride + 0.000557809 CoA + 9.68419e-05 Co2+ + 0.129292 CTP + 0.000686609 Cu2+ + 0.0886878 L-Cysteine + 0.0253397 DATP + 0.0261638 DCTP + 0.0261638 DGTP + 0.0253397 DTTP + 0.000215957 FAD + 0.00650293 Fe2+ + 0.00756142 Fe3+ + 0.254849 L-Glutamine + 0.254849 L-Glutamate + 0.59329 Glycine + 0.208303 GTP + 47.0666 H2O + 0.0917461 L-Histidine + 0.281354 L-Isoleucine + 0.189029 Potassium + 0.436303 L-Leucine + 0.332324 L-Lysine + 0.148832 L-Methionine + 0.00840103 Magnesium + 0.000215957 5,10-Methylenetetrahydrofolate + 0.000669178 Mn2+ + 9.68419e-05 Menaquinol 8 + 0.00177318 NAD+ + 0.000432883 NADP+ + 0.179414 L-Phenylalanine + 0.214074 L-Proline + 0.000215957 Pyridoxal 5'-phosphate + 0.000215957 Riboflavin + 0.208977 L-Serine + 0.004201 Sulfate + 0.000215957 5,6,7,8-Tetrahydrofolate + 0.000215957 Thiamine diphosphate + 0.245675 L-Threonine + 0.0550478 L-Tryptophan + 0.133541 L-Tyrosine + 0.0968419 Undecaprenyl-diphospho-N-acetylmuramoyl-(N-acetylglucosamine)-L-ala-D-glu-meso-2,6-diaminopimeloyl-D-ala-D-ala + 0.139553 UTP + 0.409798 L-Valine + 0.000330231 Zinc -> 52.2462 ADP + 52.2462 H+ + 52.242 Phosphate + 0.749462 Diphosphate in the cytosol. Biomass reaction, no gene assigned.
- (S)-3-Hydroxydodecanoyl-CoA <-> H2O + Trans Dodec 2 enoyl CoA in the cytosol. 3 hydroxyacyl CoA dehydratase  3 hydroxydodecanoyl CoA, encoded by WP_015402142.1 or WP_015402144.1.
- Acetoacetyl-CoA + H+ + NADH <-> NAD+ + S 3 Hydroxybutyryl CoA in the cytosol. 3 hydroxyacyl CoA dehydrogenase  acetoacetyl CoA, encoded by WP_015402145.1.
- S 3 Hydroxybutyryl CoA <-> Crotonoyl-CoA + H2O in the cytosol. 3 hydroxyacyl CoA dehydratase  3 hydroxybutanoyl CoA, encoded by WP_015402142.1 or WP_015402144.1.
- (S)-2-Acetolactate + H+ + NADPH -> (R)-2,3-Dihydroxy-3-methylbutanoate + NADP+ in the cytosol. Acetohydroxy acid isomeroreductase (EC 1.1.1.86), encoded by WP_015400720.1.
- 3-Oxotetradecanoyl-CoA + CoA -> Acetyl-CoA + Dodecanoyl-CoA (n-C12:0CoA) in the cytosol. 3-ketoacyl-CoA thiolase (EC 2.3.1.9), no gene assigned.
- Acetoacetyl-CoA + Acetyl-CoA + H2O -> CoA + H+ + Hydroxymethylglutaryl CoA in the cytosol. Hydroxymethylglutaryl CoA synthase (ir) (EC 2.3.3.10), no gene assigned.
- Nicotinate D-ribonucleotide + Diphosphate <-> H+ + Nicotinate + 5-Phospho-alpha-D-ribose 1-diphosphate in the cytosol. Nicotinate phosphoribosyltransferase, encoded by WP_015401734.1.
- H2O + 2-Oxopent-4-enoate -> 4-Hydroxy-2-oxopentanoate in the cytosol. OP4ENH3 (EC 4.2.1.80), encoded by WP_015400380.1.
- D-Glucosamine 6-phosphate -> D-Glucosamine 1-phosphate in the cytosol. Phosphoglucosamine mutase (EC 5.4.2.10), no gene assigned.
- 3-Phospho-D-glycerate <-> D-Glycerate 2-phosphate in the cytosol. Phosphoglycerate mutase (EC 5.4.2.12), encoded by WP_015401595.1.
- D-Glucose 6-phosphate + H2O -> D-Glucose + Phosphate in the cytosol. PPGKr (EC 3.1.3.9), encoded by WP_015401070.1.